Organism: Digitaria exilis
Source: MapMan bin assignment (PLAZA 5.0)

Genes assigned to this bin (2):
- Dexi1B01G0021660
- Dexi1A01G0022810

MapMan bin: Solute transport > carrier-mediated transport > APC superfamily > NCS-1 family > nucleobase cation transporter (PLUTO)
Identifier: 24.2.3.2.1
Parent bin: Solute transport > carrier-mediated transport > APC superfamily > NCS-1 family
